N-acetylneuraminate degradation in Gymnorhina tibicen

Class: Amino-sugar metabolism. Proteins placed by automatic annotation (unreviewed entries).

Sub-pathway: D-fructose 6-phosphate from N-acetylneuraminate
Step 4 of 5: N-acetylglucosamine-6-phosphate deacetylase (EC 3.5.1.25). Genes: Amdhd2 (GYMTIB_R05525, A0A7L1AP86)
  N-acetyl-D-glucosamine 6-phosphate + H2O = D-glucosamine 6-phosphate + acetate [RHEA:22936]
